Mismatch repair - Pantoea jilinensis
KEGG pathway pji03430
Organism: Pantoea jilinensis (Prokaryotes > Bacteria > Enterobacteria > Pantoea)
Derived from the reference map by orthology, which does not show that the pathway is active here.
Only part of this genome's gene assignments is listed here.
Class: Genetic Information Processing > Replication and repair

DNA mismatch repair (MMR) is a highly conserved biological pathway that plays a key role in maintaining genomic stability. MMR corrects DNA mismatches generated during DNA replication, thereby preventing mutations from becoming permanent in dividing cells. MMR also suppresses homologous recombination and was recently shown to play a role in DNA damage signaling. Defects in MMR are associated with genome-wide instability, predisposition to certain types of cancer including HNPCC, resistance to certain chemotherapeutic agents, and abnormalities in meiosis and sterility in mammalian systems. The Escherichia coli MMR pathway has been extensively studied and is well characterized. In E. coli, the mismatch-activated MutS-MutL-ATP complex licenses MutH to incise the nearest unmethylated GATC sequence. UvrD and an exonuclease generate a gap. This gap is filled by pol III and DNA ligase. The GATC sites are then methylated by Dam. Several human MMR proteins have been identified based on their homology to E. coli MMR proteins. These include human homologs of MutS and MutL. Although E. coli MutS and MutL proteins are homodimers, human MutS and MutL homologs are heterodimers. The role of hemimethylated dGATC sites as a signal for strand discrimination is not conserved from E. coli to human. Human MMR is presumed to be nick-directed in vivo, and is thought to discriminate daughter and template strands using a strand-specific nick.

Genes:
- sbcB (KTJ90_06795): exodeoxyribonuclease I [K01141; EC 3.1.11.1]
- ligB (KTJ90_00500): DNA ligase (NAD+) [K01972; EC 6.5.1.2]
- ligA (KTJ90_05435): DNA ligase (NAD+) [K01972; EC 6.5.1.2]
- dnaE (KTJ90_15365): DNA polymerase III subunit alpha [K02337; EC 2.7.7.7]
- dnaN (KTJ90_00010): DNA polymerase III subunit beta [K02338; EC 2.7.7.7]
- holA (KTJ90_13930): DNA polymerase III subunit delta [K02340; EC 2.7.7.7]
- holB (KTJ90_11970): DNA polymerase III subunit delta' [K02341; EC 2.7.7.7]
- dnaQ (KTJ90_15235): DNA polymerase III subunit epsilon [K02342; EC 2.7.7.7]
- dnaX (KTJ90_14395): DNA polymerase III subunit gamma/tau [K02343; EC 2.7.7.7]
- ssb1 (KTJ90_17660): single-strand DNA-binding protein [K03111]
- mutS (KTJ90_04215): DNA mismatch repair protein MutS [K03555]
- mutL (KTJ90_02535): DNA mismatch repair protein MutL [K03572]
- mutH (KTJ90_03885): DNA mismatch repair protein MutH [K03573]
- xseA (KTJ90_05080): exodeoxyribonuclease VII large subunit [K03601; EC 3.1.11.6]
- xseB (KTJ90_14650): exodeoxyribonuclease VII small subunit [K03602; EC 3.1.11.6]
- uvrD (KTJ90_18240): ATP-dependent DNA helicase UvrD/PcrA/SRS2 [K03657; EC 5.6.2.4]
- dam (KTJ90_01860): DNA adenine methylase [K06223; EC 2.1.1.72]
- recJ (KTJ90_03805): single-stranded-DNA-specific exonuclease [K07462; EC 3.1.-.-]
- exoX (KTJ90_08030): exodeoxyribonuclease X [K10857; EC 3.1.11.-]
